Selenocysteinyl-tRNA(Sec) biosynthesis in Choiromyces venosus 120613-1

Class: Aminoacyl-tRNA biosynthesis. Proteins placed by automatic annotation (unreviewed entries).

Other members. Genes: L873DRAFT_1815581 (A0A3N4J9B5), L873DRAFT_1808132 (A0A3N4JQT8)
